Pathway: Arginine and proline metabolism - Flexistipes sinusarabici
KEGG pathway fsi00330
Organism: Flexistipes sinusarabici (Prokaryotes > Bacteria > Deferribacterota > Flexistipes)
Projected from a reference pathway through KEGG orthologs, so not all of it need apply to this organism.
Only part of this genome's gene assignments is listed here.
Class: Metabolism > Amino acid metabolism

[Polyamine biosynthesis, arginine => agmatine => putrescine => spermidine (module M00133, partly present)]
1) L-Arginine => Agmatine. L-Arginine <=> Agmatine + CO2 (R00566, EC 4.1.1.19). Catalysed by arginine decarboxylase: Flexsi_1186.
2) Agmatine => Putrescine. Reaction R01157.
3) New starting compound: S-Adenosyl-L-methionine => S-Adenosylmethioninamine. S-Adenosyl-L-methionine + H+ <=> S-Adenosylmethioninamine + CO2 (R00178, EC 4.1.1.50). Catalysed by S-adenosylmethionine decarboxylase: Flexsi_1185.
4) S-Adenosylmethioninamine + Putrescine => Spermidine. S-Adenosylmethioninamine + Putrescine <=> 5'-Methylthioadenosine + Spermidine (R01920, EC 2.5.1.16). Catalysed by spermidine synthase: Flexsi_1187.

[Further reactions]
L-Glutamate => L-Glutamyl 5-phosphate. ATP + L-Glutamate <=> ADP + L-Glutamyl 5-phosphate (R00239, EC 2.7.2.11). Catalysed by glutamate 5-kinase: Flexsi_1392.
N-Methylhydantoin <=> N-Carbamoylsarcosine. ATP + N-Methylhydantoin + 2 H2O <=> ADP + Orthophosphate + N-Carbamoylsarcosine (R03187, EC 3.5.2.14). Catalysed by N-methylhydantoinase B: Flexsi_0273.
L-erythro-4-Hydroxyglutamate => (4R)-4-Hydroxy-2-oxoglutarate. L-erythro-4-Hydroxyglutamate + 2-Oxoglutarate <=> (4R)-4-Hydroxy-2-oxoglutarate + L-Glutamate (R05052, EC 2.6.1.1). Catalysed by aspartate aminotransferase: Flexsi_2202.

[Modules complete in this genome]
Proline biosynthesis, glutamate => proline (M00015)
